Organism: Bowdeniella nasicola. Proteins placed by automatic annotation (unreviewed entries).

Sub-pathway: L-valine from pyruvate
Step 1 of 4: acetolactate synthase (EC 2.2.1.6). Genes: SAMN02910418_02329 (A0A1H4DR43), SAMN02910418_02328 (A0A1H4DRC7), BSZ39_11665 (A0A1Q5PZI0), BSZ39_11670 (A0A1Q5PZI8)
  2 pyruvate + H(+) = (2S)-2-acetolactate + CO2 [RHEA:25249]
Step 2 of 4: ketol-acid reductoisomerase (NADP(+)) (EC 1.1.1.86); ketol-acid reductoisomerase [NAD(P)(+)] (EC 1.1.1.383). Genes: ilvC (SAMN02910418_02327, A0A1H4DSJ7), ilvC (BSZ39_11675, A0A1Q5PZZ3)
  (2R)-2,3-dihydroxy-3-methylbutanoate + NADP(+) = (2S)-2-acetolactate + NADPH + H(+) [RHEA:22068]
  (2R,3R)-2,3-dihydroxy-3-methylpentanoate + NADP(+) = (S)-2-ethyl-2-hydroxy-3-oxobutanoate + NADPH + H(+) [RHEA:13493]
Step 3 of 4: dihydroxy-acid dehydratase (EC 4.2.1.9). Genes: ilvD (SAMN02910418_02323, A0A1H4DR60), ilvD (BSZ39_04435, A0A1Q5Q3S4)
  (2R,3R)-2,3-dihydroxy-3-methylpentanoate = (S)-3-methyl-2-oxopentanoate + H2O [RHEA:27694]
  (2R)-2,3-dihydroxy-3-methylbutanoate = 3-methyl-2-oxobutanoate + H2O [RHEA:24809]
Step 4 of 4: branched-chain-amino-acid transaminase (EC 2.6.1.42). Genes: SAMN02910418_02321 (A0A1H4DS37)
  L-leucine + 2-oxoglutarate = 4-methyl-2-oxopentanoate + L-glutamate [RHEA:18321]
  L-valine + 2-oxoglutarate = 3-methyl-2-oxobutanoate + L-glutamate [RHEA:24813]
  L-isoleucine + 2-oxoglutarate = (S)-3-methyl-2-oxopentanoate + L-glutamate [RHEA:24801]
Step 4 of 4: branched-chain-amino-acid transaminase (EC 2.6.1.42). Genes: BSZ39_04445 (A0A1Q5Q3L8)
  L-isoleucine + 2-oxoglutarate = (S)-3-methyl-2-oxopentanoate + L-glutamate [RHEA:24801]
  L-valine + 2-oxoglutarate = 3-methyl-2-oxobutanoate + L-glutamate [RHEA:24813]
  L-leucine + 2-oxoglutarate = 4-methyl-2-oxopentanoate + L-glutamate [RHEA:18321]

Pathway: L-valine biosynthesis (amino-acid biosynthesis) in Bowdeniella nasicola.
